Pathway: Drug metabolism - cytochrome P450 - Microcaecilia unicolor
KEGG pathway muo00982
Organism: Microcaecilia unicolor (Eukaryotes > Animals > Amphibians > Gymnophiona)
Projected from a reference pathway through KEGG orthologs, so not all of it need apply to this organism.
Class: Metabolism > Xenobiotics biodegradation and metabolism

[Reactions]
* Morphine (BAN) => Morphine-3-glucuronide. Morphine + UDP-glucuronate <=> Morphine-3-glucuronide + UDP (R08262, EC 2.4.1.17). Catalysed by glucuronosyltransferase: 115473772, 115461021, 115461022, 115461023.
* Morphine (BAN) => Morphine-6-glucuronide. Morphine + UDP-glucuronate <=> Morphine-6-glucuronide + UDP (R08263, EC 2.4.1.17). Catalysed by glucuronosyltransferase: 115473772, 115461021, 115461022, 115461023.
* Codeine (USP) => Codeine-6-glucuronide. UDP-glucuronate + Codeine <=> UDP + Codeine-6-glucuronide (R08261, EC 2.4.1.17). Catalysed by glucuronosyltransferase: 115473772, 115461021, 115461022, 115461023.
* Tamoxifen (INN) => Tamoxifen N-oxide. Tamoxifen + Oxygen + NADPH + H+ <=> Tamoxifen N-oxide + NADP+ + H2O (R08266, EC 1.14.13.8). Catalysed by dimethylaniline monooxygenase (N-oxide forming) / hypotaurine monooxygenase: FMO3 (115471719), 115471837, 115471913, 115471937, 115471938, 115472794, 115473230.
* Aldophosphamide => 4-Glutathionyl cyclophosphamide. Aldophosphamide + Glutathione <=> 4-Glutathionyl cyclophosphamide + H2O (R08280, EC 2.5.1.18). Catalysed by glutathione S-transferase: 115479947, 115467195, 115467196, 115480681, 115481630, MGST2 (115462704), 115469971, 115469972, MGST1 (115477912), MGST3 (115472771); prostaglandin-H2 D-isomerase / glutathione transferase: HPGDS (115461113); glutathione S-transferase kappa 1: GSTK1 (115457962); glutathione S-transferase P: 115460575, GSTP1 (115456742), 115456748, 115456755, 115456763, 115456768.
* Aldophosphamide => Alcophosphamide. Aldophosphamide + NADH + H+ <=> Alcophosphamide + NAD+ (R08281, EC 1.1.1.1). Catalysed by S-(hydroxymethyl)glutathione dehydrogenase / alcohol dehydrogenase: 115462522, 115459494; alcohol dehydrogenase 1/7: 115461128, 115461129, 115461131, 115461133; alcohol dehydrogenase 4: 115461126, 115461127.
* Aldophosphamide => Carboxyphosphamide. Aldophosphamide + NAD+ + H2O <=> Carboxyphosphamide + NADH + H+ (R08282, EC 1.2.1.5). Catalysed by aldehyde dehydrogenase (NAD(P)+): 115480105, ALDH3B1 (115482665).
* Aldophosphamide => Carboxyphosphamide. Aldophosphamide + NADP+ + H2O <=> Carboxyphosphamide + NADPH + H+ (R08283, EC 1.2.1.5). Catalysed by aldehyde dehydrogenase (NAD(P)+): 115480105, ALDH3B1.
* 2-Phenyl-1,3-propanediol monocarbamate => 3-Carbamoyl-2-phenylpropionaldehyde. 2-Phenyl-1,3-propanediol monocarbamate + NAD+ <=> 3-Carbamoyl-2-phenylpropionaldehyde + NADH + H+ (R08306, EC 1.1.1.1). Catalysed by S-(hydroxymethyl)glutathione dehydrogenase / alcohol dehydrogenase: 115462522, 115459494; alcohol dehydrogenase 1/7: 115461128, 115461129, 115461131, 115461133; alcohol dehydrogenase 4: 115461126, 115461127.
* 3-Carbamoyl-2-phenylpropionaldehyde => 3-Carbamoyl-2-phenylpropionic acid. 3-Carbamoyl-2-phenylpropionaldehyde + NAD+ + H2O <=> 3-Carbamoyl-2-phenylpropionic acid + NADH + H+ (R08307, EC 1.2.1.5). Catalysed by aldehyde dehydrogenase (NAD(P)+): 115480105, ALDH3B1.
* 4-Hydroxy-5-phenyltetrahydro-1,3-oxazin-2-one => 5-Phenyl-1,3-oxazinane-2,4-dione. 4-Hydroxy-5-phenyltetrahydro-1,3-oxazin-2-one + NAD+ <=> 5-Phenyl-1,3-oxazinane-2,4-dione + NADH + H+ (R08310, EC 1.1.1.1). Catalysed by S-(hydroxymethyl)glutathione dehydrogenase / alcohol dehydrogenase: 115462522, 115459494; alcohol dehydrogenase 1/7: 115461128, 115461129, 115461131, 115461133; alcohol dehydrogenase 4: 115461126, 115461127.
* Didemethylcitalopram => Citalopram aldehyde. Didemethylcitalopram + H2O + Oxygen <=> Citalopram aldehyde + Ammonia + Hydrogen peroxide (R08348, EC 1.4.3.4). Catalysed by monoamine oxidase: 115469568, 115469747, 115458927.
* Citalopram aldehyde => Citalopram propionic acid. Citalopram aldehyde + H2O + Oxygen <=> Citalopram propionic acid + Hydrogen peroxide (R08349, EC 1.2.3.1). Catalysed by aldehyde oxidase: 115474517, 115474518, 115474520.
* Demethylcitalopram => Citalopram aldehyde. Demethylcitalopram + Oxygen + H2O <=> Citalopram aldehyde + Methylamine + Hydrogen peroxide (R08347, EC 1.4.3.4). Catalysed by monoamine oxidase: 115469568, 115469747, 115458927.
* Citalopram (USP/INN) => Citalopram aldehyde. Citalopram + Oxygen + H2O <=> Citalopram aldehyde + Dimethylamine + Hydrogen peroxide (R08346, EC 1.4.3.4). Catalysed by monoamine oxidase: 115469568, 115469747, 115458927.

[Compounds on the reference map, across all species]
Acrolein; Morphine; Hydroxytamoxifen; Codeine; Chloroacetaldehyde; Carbamazepine; Ifosfamide; Lidocaine; Tamoxifen; Methadone; Valproic acid; Oxcarbazepine; 10-Hydroxycarbazepine; Dihydroxycarbazepine; Carbamazepine-10,11-epoxide; Felbamate; Citalopram; 4-Hydroxycyclophosphamide; 4-Ketocyclophosphamide; Aldophosphamide; Carboxyphosphamide; Phosphoramide mustard; Cyclophosphamide; Levomethadyl acetate; 2,6-Dimethylaniline; 4-Glutathionyl cyclophosphamide; Normorphine; alpha-Hydroxytamoxifen; Tamoxifen N-oxide; N-Desmethyltamoxifen; Endoxifen; N,N-Didesmethyltamoxifen; alpha-Hydroxy-N-desmethyltamoxifen; Dechloroethylcyclophosphamide; Alcophosphamide; Nornitrogen mustard; 4-Hydroxyifosfamide; 4-Ketoifosfamide; 2-Dechloroethylifosfamide; Aldoifosfamide; Carboxyifosfamide; Alcoifosfamide; Isophosphoramide mustard; 3-Hydroxylidocaine; Monoethylglycinexylidide; Glycinexylidide; 4-Hydroxy-2,6-dimethylaniline; 2-Amino-3-methylbenzoate; 3-Hydroxymonoethylglycinexylidide; Norcodeine; Codeine-6-glucuronide; Morphine-6-glucuronide; 2-Hydroxyfelbamate; p-Hydroxyfelbamate; 2-Phenyl-1,3-propanediol monocarbamate; 3-Carbamoyl-2-phenylpropionaldehyde; 3-Carbamoyl-2-phenylpropionic acid; Atropaldehyde; 4-Hydroxy-5-phenyltetrahydro-1,3-oxazin-2-one; 5-Phenyl-1,3-oxazinane-2,4-dione; 2-Hydroxycarbamazepine; 3-Hydroxycarbamazepine; 2,3-Dihydroxycarbamazepine; 2-Hydroxyiminostilbene; 2H-Dibenz[b,f]azepin-2-one; Carbamazepine-o-quinone; Citalopram N-oxide; Demethylcitalopram; Didemethylcitalopram; Citalopram propionic acid; Citalopram aldehyde; Morphine-3-glucuronide; 2-n-Propyl-4-pentenoic acid; 4-Hydroxyvalproic acid; 5-Hydroxyvalproic acid; 3-Hydroxyvalproic acid; 3-Oxovalproic acid; 2-n-Propyl-2-pentenoic acid; 2-n-Propyl-3-pentenoic acid; 2-n-Propyl-4-oxopentanoic acid; 2-Propyl-2,4-pentadienoic acid; 2-Propylsuccinic acid; 2-Propylglutaric acid; 2-Ethylidene-1,5-dimethyl-3,3-diphenylpyrrolidine; 2-Ethyl-5-methyl-3,3-diphenyl-1-pyrroline; L-alpha-Acetyl-N-normethadol; L-alpha-Acetyl-N,N-dinormethadol
